Carbohydrate-active enzymes of one genome, by CAZy family (locus or protein name [GenBank protein]).
Glycoside Hydrolases (GH) in 58 proteins; GlycosylTransferases (GT) in 53 proteins; Polysaccharide Lyases (PL) in 1 proteins; Carbohydrate Esterases (CE) in 4 proteins; Carbohydrate-Binding Modules (CBM) in 8 proteins

GH2 (4): C1O54_09355 [QAA58011.1]; C1O54_04745 [QAA57180.1]; C1O54_09365 [QAA58013.1]; C1O54_07590 [QAA57694.1]
GH3 (1): C1O54_11730 [QAA58417.1]
GH13 (3): C1O54_09805 [QAA58086.1]; C1O54_09230 [QAA57990.1]; C1O54_10115 [QAA58140.1]
GH16 (2): C1O54_11725 [QAA58416.1]; C1O54_04120 [QAA57073.1]
GH20 (12): C1O54_09375 [QAA58014.1]; C1O54_11905 [QAA58447.1]; C1O54_07185 [QAA58585.1]; C1O54_10130 [QAA58143.1]; C1O54_05110 (fragment) [QAA57244.1]; C1O54_03510 [QAA56967.1]; C1O54_11970 [QAA58460.1]; C1O54_11200 [QAA58321.1]; C1O54_05105 (fragment) [QAA57243.1]; C1O54_07050 [QAA57592.1]; C1O54_10670 [QAA58235.1]; C1O54_11205 [QAA58651.1]
GH27 (1): C1O54_02590 [QAA56807.1]
GH29 (4): C1O54_04915 [QAA57205.1]; C1O54_02625 [QAA56812.1]; C1O54_07070 [QAA57595.1]; C1O54_00045 [QAA56362.1]
GH31 (1): C1O54_10410 [QAA58191.1]
GH31+CBM32 (1): C1O54_03615 [QAA56988.1]
GH33 (2): C1O54_10245 [QAA58164.1]; C1O54_05825 [QAA57370.1]
GH35 (1): C1O54_04375 [QAA57119.1]
GH35+CBM32 (1): C1O54_09475 [QAA58031.1]
GH36 (3): C1O54_06440 [QAA57476.1]; C1O54_04990 [QAA57220.1]; C1O54_01380 [QAA56603.1]
GH43 (1): C1O54_03985 [QAA57051.1]
GH57 (1): C1O54_10400 [QAA58189.1]
GH63 (1): C1O54_02165 [QAA56734.1]
GH77 (1): C1O54_09145 [QAA57973.1]
GH84 (2): C1O54_06985 [QAA57579.1]; C1O54_00340 [QAA56411.1]
GH89 (3): C1O54_02390 (fragment) [QAA56774.1]; C1O54_02395 (fragment) [QAA56775.1]; C1O54_00380 [QAA56418.1]
GH95 (2): C1O54_03000 [QAA56877.1]; C1O54_01235 [QAA56574.1]
GH97 (1): C1O54_08070 (fragment) [QAA57780.1]
GH105 (2): C1O54_05075 (fragment) [QAA57237.1]; C1O54_05070 (fragment) [QAA57236.1]
GH109 (2): C1O54_05375 [QAA57288.1]; C1O54_00080 [QAA56369.1]
GH110 (1): C1O54_08325 [QAA57822.1]
GH177 (1): C1O54_02445 [QAA56780.1]
GH181 (2): C1O54_08735 (fragment) [QAA57899.1]; C1O54_08730 (fragment) [QAA57898.1]
GT2 (18): C1O54_06580 [QAA57501.1]; C1O54_05770 [QAA57362.1]; C1O54_05500 [QAA57313.1]; C1O54_11590 [QAA58390.1]; C1O54_08935 [QAA57932.1]; C1O54_09880 [QAA58098.1]; C1O54_04285 [QAA57104.1]; C1O54_05485 [QAA57310.1]; C1O54_11670 [QAA58406.1]; C1O54_04300 [QAA57106.1]; C1O54_11655 [QAA58403.1]; C1O54_11610 [QAA58394.1]; C1O54_03310 [QAA56930.1]; C1O54_05475 [QAA57308.1]; C1O54_05775 [QAA57363.1]; C1O54_08940 [QAA57933.1]; C1O54_06530 [QAA57492.1]; C1O54_11600 [QAA58392.1]
GT4 (8): C1O54_11625 [QAA58397.1]; C1O54_06835 [QAA57551.1]; C1O54_11645 [QAA58401.1]; C1O54_04310 [QAA57108.1]; C1O54_10405 [QAA58190.1]; C1O54_03270 [QAA56923.1]; C1O54_11650 [QAA58402.1]; C1O54_11620 [QAA58396.1]
GT8 (3): C1O54_05765 [QAA57361.1]; C1O54_05465 [QAA57306.1]; C1O54_04280 [QAA57103.1]
GT9 (1): C1O54_04290 [QAA57105.1]
GT10 (1): C1O54_04315 [QAA57109.1]
GT11 (2): C1O54_02855 [QAA56854.1]; C1O54_05480 [QAA57309.1]
GT19 (1): C1O54_11425 [QAA58361.1]
GT26 (1): C1O54_05160 [QAA57249.1]
GT28 (2): C1O54_05640 (fragment) [QAA57336.1]; C1O54_03790 (MurG) [QAA57014.1]
GT30 (1): C1O54_06665 [QAA57518.1]
GT32 (1): C1O54_02850 [QAA56853.1]
GT35 (1): C1O54_01495 [QAA56619.1]
GT51 (4): C1O54_02270 (fragment) [QAA56751.1]; C1O54_02275 (fragment) [QAA56752.1]; C1O54_11830 [QAA58434.1]; C1O54_01150 [QAA56558.1]
GT101 (1): C1O54_11605 [QAA58393.1]
GT119 (1): C1O54_03785 [QAA57013.1]
GTnc (7): C1O54_05745 [QAA57357.1]; C1O54_04325 [QAA57111.1]; C1O54_05750 [QAA57358.1]; C1O54_02860 [QAA56855.1]; C1O54_04160 [QAA57081.1]; C1O54_03275 [QAA56924.1]; C1O54_11630 [QAA58398.1]
PL38 (1): C1O54_04415 [QAA57126.1]
CE4 (1): C1O54_08515 [QAA57858.1]
CE9 (1): C1O54_05515 (NagA) [QAA57316.1]
CE11 (1): C1O54_10640 [QAA58229.1]
CE20 (1): C1O54_06770 [QAA57538.1]
CBM32 (2): C1O54_04750 [QAA57181.1]; C1O54_09360 (fragment) [QAA58012.1]
CBM32+GH123 (1): C1O54_04565 [QAA57151.1]
CBM50 (1): C1O54_04730 [QAA57177.1]
CBM51 (1): C1O54_08180 [QAA57798.1]
CBM51+GH110 (1): C1O54_06630 [QAA57511.1]

The entry described above is Akkermansia muciniphila EB-AMDK-17.